A KEGG organism pathway
Organism: Corynebacterium breve (Prokaryotes > Bacteria > Actinomycetota > Corynebacterium)
The steps and any description are KEGG's general ones. This genome's genes are matched to them by orthology.

## Reaction sequence 1
1) L-Serine => O-Acetyl-L-serine. L-Serine + Acetyl-CoA <=> O-Acetyl-L-serine + CoA (R00586, EC 2.3.1.30). Catalysed by serine O-acetyltransferase: cysE (QP027_09240).
2) O-Acetyl-L-serine + Hydrogen sulfide => L-Cysteine. O-Acetyl-L-serine + Hydrogen sulfide <=> L-Cysteine + Acetate (R00897, EC 2.5.1.47). Catalysed by cysteine synthase: cysK (QP027_09235).

## Reaction sequence 2 (genes listed for only part of it)
1) Sulfate <=> Adenylyl sulfate. ATP + Sulfate <=> Diphosphate + Adenylyl sulfate (R00529, EC 2.7.7.4). Catalysed by sulfate adenylyltransferase subunit 1: QP027_10200; sulfate adenylyltransferase subunit 2: cysD (QP027_10205).
2) Adenylyl sulfate => 3'-Phosphoadenylyl sulfate. Reaction R00509. No gene is listed for this step.
3) 3'-Phosphoadenylyl sulfate => Sulfite. Thioredoxin + 3'-Phosphoadenylyl sulfate <=> Thioredoxin disulfide + Sulfite + Adenosine 3',5'-bisphosphate (R02021, EC 1.8.4.8). Catalysed by phosphoadenosine phosphosulfate reductase: QP027_10210.
4) Sulfite <=> Hydrogen sulfide. Hydrogen sulfide + 6 Oxidized ferredoxin + 3 H2O <=> Sulfite + 6 Reduced ferredoxin + 6 H+ (R00859, EC 1.8.7.1). Catalysed by sulfite reductase (ferredoxin): QP027_10220.

## Further reactions
3'-Phosphoadenylyl sulfate => Adenylyl sulfate. 3'-Phosphoadenylyl sulfate + H2O <=> Adenylyl sulfate + Orthophosphate (R00508, EC 3.1.3.7). Catalysed by 3'(2'), 5'-bisphosphate nucleotidase: QP027_02955; bifunctional oligoribonuclease and PAP phosphatase NrnA: QP027_06740.
O-Succinyl-L-homoserine + Hydrogen sulfide => Succinate + L-Homocysteine. O-Succinyl-L-homoserine + Hydrogen sulfide <=> L-Homocysteine + Succinate (R01288, EC 2.5.1.48). Catalysed by cystathionine gamma-synthase: QP027_08760.
Thiosulfate => Sulfite. Thiosulfate + Cyanide ion <=> Sulfite + Thiocyanate (R01931, EC 2.8.1.1). Catalysed by thiosulfate/3-mercaptopyruvate sulfurtransferase: QP027_02130, QP027_05235, QP027_10015; thiosulfate sulfurtransferase: QP027_02735.
L-Homoserine => O-Succinyl-L-homoserine. Succinyl-CoA + L-Homoserine <=> CoA + O-Succinyl-L-homoserine (R01777, EC 2.3.1.46). Catalysed by homoserine O-acetyltransferase/O-succinyltransferase: QP027_01975.
Alkanesulfonate => Sulfite. Alkanesulfonate + Reduced FMN + Oxygen <=> Aldehyde + FMN + Sulfite + H2O (R07210, EC 1.14.14.5). Catalysed by FMN reductase: QP027_06060.
Methanesulfonic acid => Sulfite. Methanesulfonic acid + Reduced FMN + Oxygen <=> FMN + Sulfite + H2O + Formaldehyde (R10206, EC 1.14.14.34, 1.14.14.5). Catalysed by FMN reductase: QP027_06060.

The pathway described above: Sulfur metabolism - Corynebacterium breve
KEGG pathway cbre00920
Class: Metabolism > Energy metabolism

## Modules complete in this genome
Cysteine biosynthesis, serine => cysteine (M00021)
